UDP-D-apiose biosynthesis

Organism: Olea europaea var. sylvestris
Source: Plant Reactome R-OES-5654894; GO: UDP-D-apiose biosynthetic process (GO:0033352)

Inferred computationally, by protein orthology, from the curated rice pathway; names of forms and residue numbers follow that pathway's proteins.

Parent pathway: Carbohydrate metabolism

Steps:

Step 1: UDP-?-D-glucuronate [cytosol]->UDP-alpha-D-apiose [cytosol]
Inputs: UDP-?-D-glucuronate + H+
Outputs: UDP-alpha-D-apiose + CO2
Compartment: cytosol
Catalyst: Homologues of UDP-D-apiose/UDP-D-xylose synthase (LOC_Os01g73790), catalytic activity
Where:
  UDP-?-D-glucuronate = UDP-alpha-D-glucuronate(3-)
  Homologues of UDP-D-apiose/UDP-D-xylose synthase (LOC_Os01g73790) = any of OE9A114448, OE9A061389, OE9A063723, OE9A097203, OE9A051074

Participating genes (5): OE9A051074, OE9A061389, OE9A063723, OE9A097203, OE9A114448